NADP biosynthesis

Organism: Camellia sinensis
Source: TeaCyc enzyme list, placed on PMN pathways by enzyme name (computationally predicted pathway/genome database)

Identifier: PWY-8148
Pathway class: NAD Metabolism
Linked pathways: NAD+ -> NAD Biosynthesis
Evidence in the reference record: experimental

Reaction steps:
1. NAD+ + ATP => H+ + NADP+ + ADP (EC 2.7.1, 2.7.1.23; NAD-KIN-RXN)
   enzyme: NAD kinase, encoded by CSS0022288, CSS0001754, CSS0024429, CSS0003385, CSS0005790, CSS0006563

Genes (6): CSS0022288, CSS0001754, CSS0024429, CSS0003385, CSS0005790, CSS0006563
